EMBL GEMs Chryseobacterium molle DSM 18016: Amino acids and related molecules
Organism: Chryseobacterium molle DSM 18016
7 reactions and 4 genes.
The model file names no subsystems; reactions are grouped by the subsystem or pathway that their identifiers have in BiGG, VMH, KEGG or MetaCyc, so a group may be only a fragment of its pathway.

1. 3 hydroxyisobutyrate dehydrogenase (HIBD)
   NAD+ + 3-Hydroxy-2-methylpropanoate → H+ + NADH + 2R 2 Methyl 3 oxopropanoate  (cytosol)

2. Imidazolonepropionase (IZPN_1), EC 3.5.2, 3.5.2.7
   H2O + 4-Imidazolone-5-propanoate → N-Formimidoyl-L-glutamate  (cytosol)
   Genes: WP_072997480.1

3. Methylmalonate semialdehyde dehydrogenase  acylating (MMSDHir)
   CoA + NAD+ + S Methylmalonate semialdehyde → CO2 + NADH + Propanoyl-CoA  (cytosol)
   Genes: WP_072995681.1

4. O succinylhomoserine lyase  methanethiol (SHSL3), EC 4.2.99.9
   O-Succinyl-L-homoserine + Methanethiol → H+ + L-Methionine + Succinate  (cytosol)

5. L methionine S oxide reductase  H2O2 (METSR_S2)
   Hydrogen peroxide + L-Methionine → H2O + L Methionine S oxide  (cytosol)
   Genes: WP_072997373.1

6. L methionine S oxide reductase  trdrd (METSR_S1), EC 1.8.4.13, 1.8.4.14
   Reduced thioredoxin + L Methionine S oxide → H2O + L-Methionine + Oxidized thioredoxin  (cytosol)
   Genes: WP_072997373.1

7. Tryptophanase  L cysteine (TRPAS1), EC 4.4.1.1, 4.4.1.28, 4.4.1.8
   L-Cysteine + H2O → H+ + Hydrogen sulfide + Ammonium + Pyruvate  (cytosol)
   Genes: WP_072996342.1

Genes: WP_072997480.1, WP_072997373.1, WP_072995681.1, WP_072996342.1